RrC867_p3 targets
Raphanus raphanistrum, PlantRegMap

Method: promoter scan with the factor's binding motif, no further support

Genes with the motif in their promoter (629):
RrC10019_p1, RrC10020_p1, RrC10059_p3, RrC1008_p5, RrC10096_p3, RrC10151_p2, RrC10212_p1, RrC10480_p2, RrC10523_p1, RrC10624_p2, RrC1067_p8, RrC106_p10, RrC10732_p1, RrC10736_p1, RrC10746_p3, RrC10829_p1, RrC1082_p4, RrC10834_p1, RrC1089_p3, RrC1089_p4, RrC1090_p1, RrC10936_p1, RrC10943_p1, RrC10945_p1, RrC1096_p4,
RrC10989_p1, RrC109_p6, RrC1107_p2, RrC11089_p1, RrC11089_p3, RrC11131_p1, RrC11155_p1, RrC1119_p1, RrC111_p1, RrC11223_p1, RrC11231_p1, RrC1130_p3, RrC1133_p2, RrC1138_p5, RrC11419_p1, RrC1141_p2, RrC1143_p4, RrC11529_p1, RrC11632_p2, RrC11668_p2, RrC1167_p6, RrC1198_p3, RrC1198_p4, RrC120_p7, RrC1212_p2,
RrC12141_p2, RrC12202_p2, RrC12212_p1, RrC1221_p2, RrC12232_p1, RrC1227_p4, RrC12317_p1, RrC123_p4, RrC12401_p1, RrC12413_p1, RrC12472_p1, RrC1250_p1, RrC12527_p1, RrC1253_p2, RrC12742_p1, RrC12761_p3, RrC127_p1, RrC1293_p2, RrC1293_p4, RrC12945_p1, RrC1298_p2, RrC1311_p3, RrC13234_p2, RrC1331_p4, RrC13371_p1,
RrC13388_p1, RrC1338_p2, RrC13412_p1, RrC13509_p2, RrC1350_p4, RrC1353_p1, RrC13542_p2, RrC13651_p1, RrC13706_p1, RrC13767_p1, RrC13934_p1, RrC13_p10, RrC14021_p1, RrC1403_p1, RrC14075_p1, RrC140_p2, RrC14168_p2, RrC14221_p1, RrC14238_p1, RrC14273_p1, RrC14292_p1, RrC14313_p1, RrC14318_p1, RrC1436_p3, RrC1436_p5,
RrC14459_p1, RrC14638_p1, RrC1464_p4, RrC14668_p1, RrC14686_p3, RrC14_p7, RrC14_p8, RrC1501_p2, RrC15084_p1, RrC15105_p1, RrC15123_p1, RrC1519_p6, RrC15234_p1, RrC1526_p3, RrC1541_p6, RrC1552_p5, RrC1553_p6, RrC1555_p1, RrC15731_p1, RrC15765_p2, RrC1588_p6, RrC15_p13, RrC16091_p2, RrC16148_p1, RrC16258_p1,
RrC1630_p2, RrC1635_p6, RrC163_p1, RrC163_p4, RrC16443_p2, RrC164_p1, RrC16587_p2, RrC1658_p1, RrC165_p8, RrC16729_p1, RrC16767_p1, RrC16929_p2, RrC1695_p1, RrC16967_p1, RrC169_p9, RrC1701_p2, RrC1705_p3, RrC1710_p3, RrC17191_p1, RrC17194_p2, RrC1727_p1, RrC17325_p1, RrC17363_p1, RrC173_p10, RrC1741_p3,
RrC1751_p2, RrC1758_p2, RrC17825_p1, RrC1788_p3, RrC1798_p3, RrC179_p5, RrC17_p1, RrC18255_p1, RrC182_p5, RrC18331_p1, RrC18404_p1, RrC18429_p1, RrC18654_p1, RrC1878_p3, RrC18817_p1, RrC1886_p5, RrC18931_p2, RrC1898_p5, RrC18_p10, RrC18_p11, RrC1902_p2, RrC19079_p1, RrC1913_p3, RrC1921_p6, RrC1924_p1,
RrC19299_p2, RrC1935_p4, RrC1943_p1, RrC1947_p3, RrC19499_p1, RrC19535_p1, RrC1953_p3, RrC1956_p1, RrC1965_p2, RrC1976_p2, RrC199_p9, RrC20015_p1, RrC2002_p4, RrC20161_p1, RrC2034_p2, RrC20409_p1, RrC2044_p2, RrC20517_p1, RrC20634_p1, RrC2066_p3, RrC20677_p1, RrC20791_p1, RrC208_p10, RrC2090_p4, RrC2119_p2,
RrC2124_p2, RrC21256_p1, RrC2125_p2, RrC2126_p3, RrC21282_p1, RrC2133_p2, RrC213_p12, RrC21521_p1, RrC21553_p1, RrC21587_p1, RrC2158_p3, RrC21660_p1, RrC2177_p1, RrC21826_p1, RrC2186_p3, RrC21982_p1, RrC2209_p4, RrC22123_p1, RrC2214_p3, RrC22186_p1, RrC22231_p1, RrC22353_p1, RrC2239_p2, RrC223_p1, RrC22568_p1,
RrC225_p4, RrC2261_p1, RrC2267_p3, RrC226_p9, RrC22803_p1, RrC2280_p3, RrC22847_p1, RrC228_p6, RrC2306_p2, RrC2308_p1, RrC23198_p1, RrC231_p10, RrC2325_p2, RrC2332_p1, RrC23401_p1, RrC2354_p1, RrC235_p2, RrC23655_p1, RrC2366_p3, RrC2373_p5, RrC240_p10, RrC240_p6, RrC2436_p3, RrC24405_p1, RrC2445_p6,
RrC245_p4, RrC2465_p2, RrC2483_p2, RrC24854_p1, RrC248_p1, RrC2490_p3, RrC2490_p4, RrC24928_p1, RrC2498_p2, RrC25039_p1, RrC25081_p1, RrC25182_p1, RrC25219_p1, RrC25447_p1, RrC2544_p3, RrC25582_p2, RrC2566_p5, RrC256_p2, RrC2587_p2, RrC258_p2, RrC25939_p1, RrC26085_p1, RrC26095_p1, RrC261_p1, RrC2624_p1,
RrC2626_p3, RrC26366_p1, RrC26483_p1, RrC26631_p1, RrC26647_p1, RrC266_p4, RrC26720_p1, RrC2676_p1, RrC2702_p4, RrC2705_p5, RrC2717_p1, RrC2719_p4, RrC2724_p1, RrC2727_p2, RrC2729_p4, RrC274_p4, RrC2759_p1, RrC2759_p2, RrC2766_p1, RrC2772_p1, RrC2773_p3, RrC2773_p4, RrC2777_p3, RrC2778_p3, RrC277_p5,
RrC2780_p4, RrC2784_p5, RrC278_p2, RrC2797_p5, RrC28212_p1, RrC2823_p4, RrC2836_p2, RrC2859_p2, RrC28_p2, RrC28_p3, RrC291_p6, RrC291_p7, RrC2921_p1, RrC29815_p1, RrC2990_p3, RrC2993_p2, RrC300_p4, RrC3018_p1, RrC3021_p1, RrC3040_p2, RrC30424_p1, RrC3051_p1, RrC3067_p1, RrC3077_p3, RrC3123_p2,
RrC3124_p4, RrC3145_p4, RrC3147_p1, RrC3166_p2, RrC3191_p2, RrC319_p3, RrC3204_p2, RrC320_p2, RrC3219_p1, RrC32415_p1, RrC3242_p1, RrC3273_p2, RrC3280_p2, RrC331_p3, RrC33487_p1, RrC3396_p3, RrC3407_p2, RrC3414_p3, RrC34322_p1, RrC3438_p4, RrC34502_p1, RrC345_p11, RrC3470_p1, RrC348_p4, RrC351_p2,
RrC3526_p2, RrC3537_p1, RrC35432_p1, RrC3549_p2, RrC3553_p1, RrC3583_p5, RrC3586_p3, RrC35913_p1, RrC365_p13, RrC3667_p1, RrC3680_p1, RrC368_p1, RrC3695_p3, RrC3728_p3, RrC3735_p6, RrC3763_p2, RrC37_p10, RrC37_p9, RrC3802_p1, RrC3826_p4, RrC382_p6, RrC382_p7, RrC3860_p1, RrC3873_p2, RrC38771_p1,
RrC3886_p1, RrC3886_p4, RrC3905_p2, RrC3920_p4, RrC392_p4, RrC394_p8, RrC396_p8, RrC3975_p1, RrC3998_p4, RrC4002_p1, RrC402_p3, RrC4044_p2, RrC4064_p1, RrC4094_p2, RrC4124_p2, RrC413_p3, RrC4140_p3, RrC4218_p1, RrC4219_p1, RrC4223_p2, RrC4231_p1, RrC4244_p1, RrC4244_p2, RrC4295_p3, RrC429_p3,
RrC4301_p1, RrC4319_p2, RrC4320_p3, RrC436_p7, RrC4379_p3, RrC4379_p4, RrC4382_p3, RrC4421_p2, RrC442_p6, RrC44414_p1, RrC4441_p2, RrC4447_p4, RrC4453_p1, RrC448_p2, RrC4499_p2, RrC4547_p1, RrC4577_p7, RrC4583_p1, RrC4583_p2, RrC45_p10, RrC4648_p3, RrC4676_p1, RrC4695_p1, RrC47021_p1, RrC4706_p4,
RrC472_p4, RrC4752_p1, RrC4790_p2, RrC4827_p1, RrC4863_p4, RrC4868_p1, RrC489_p4, RrC4931_p4, RrC4936_p2, RrC4953_p2, RrC4955_p3, RrC4965_p2, RrC4998_p3, RrC499_p6, RrC4_p20, RrC4_p6, RrC5013_p1, RrC502_p5, RrC5047_p2, RrC5140_p1, RrC5155_p5, RrC5178_p4, RrC5185_p1, RrC518_p4, RrC5206_p1,
RrC5212_p1, RrC5212_p2, RrC5235_p3, RrC525_p4, RrC5324_p2, RrC5328_p3, RrC5338_p2, RrC5341_p3, RrC53526_p1, RrC5358_p2, RrC535_p2, RrC5385_p1, RrC540_p2, RrC5423_p2, RrC543_p3, RrC5471_p1, RrC5473_p2, RrC548_p3, RrC5491_p1, RrC5497_p1, RrC5535_p1, RrC5550_p2, RrC5550_p3, RrC5552_p2, RrC5558_p3,
RrC563_p4, RrC568_p5, RrC574_p4, RrC5757_p1, RrC5764_p2, RrC5771_p1, RrC577_p3, RrC5791_p3, RrC5817_p1, RrC5831_p1, RrC5843_p3, RrC584_p6, RrC5852_p1, RrC5866_p2, RrC5897_p1, RrC5925_p4, RrC5929_p1, RrC592_p2, RrC592_p3, RrC5945_p2, RrC5945_p3, RrC59645_p1, RrC5_p8, RrC6025_p1, RrC6052_p1,
RrC606_p1, RrC606_p2, RrC6070_p1, RrC6098_p2, RrC6098_p3, RrC610_p2, RrC6130_p2, RrC6141_p1, RrC617_p3, RrC61_p6, RrC620_p2, RrC620_p5, RrC6280_p1, RrC6286_p3, RrC6298_p3, RrC6336_p2, RrC6369_p2, RrC6403_p2, RrC6406_p2, RrC640_p4, RrC640_p5, RrC6430_p2, RrC6453_p2, RrC645_p6, RrC6470_p1,
RrC647_p1, RrC6517_p1, RrC6522_p2, RrC6526_p1, RrC652_p2, RrC6561_p1, RrC6606_p2, RrC6630_p3, RrC671_p1, RrC6799_p1, RrC6816_p1, RrC6816_p2, RrC6820_p3, RrC682_p1, RrC693_p7, RrC6947_p2, RrC6966_p2, RrC710_p1, RrC7181_p1, RrC718_p2, RrC71_p6, RrC7292_p1, RrC730_p2, RrC736_p9, RrC7396_p3,
RrC739_p5, RrC739_p6, RrC7400_p1, RrC741_p3, RrC7450_p1, RrC7459_p1, RrC7460_p2, RrC7500_p2, RrC7567_p2, RrC7571_p2, RrC7647_p1, RrC772_p3, RrC7750_p2, RrC776_p2, RrC7782_p1, RrC7838_p1, RrC7905_p1, RrC790_p3, RrC791_p3, RrC791_p4, RrC792_p2, RrC7931_p1, RrC7972_p1, RrC797_p1, RrC8035_p1,
RrC810_p2, RrC8124_p2, RrC8182_p2, RrC8224_p1, RrC8297_p1, RrC8348_p3, RrC8368_p1, RrC83_p4, RrC844_p2, RrC8478_p2, RrC847_p3, RrC8493_p2, RrC8524_p1, RrC8656_p3, RrC8667_p3, RrC8673_p2, RrC867_p2, RrC872_p4, RrC877_p8, RrC87_p10, RrC87_p5, RrC87_p9, RrC8808_p1, RrC8815_p1, RrC899_p4,
RrC8_p2, RrC9026_p3, RrC9045_p1, RrC9073_p1, RrC9107_p1, RrC912_p3, RrC912_p4, RrC924_p3, RrC9261_p1, RrC93_p10, RrC944_p8, RrC94_p5, RrC94_p9, RrC9529_p3, RrC9584_p1, RrC959_p8, RrC9625_p1, RrC9660_p3, RrC969_p5, RrC969_p6, RrC9710_p2, RrC974_p1, RrC978_p3, RrC9791_p2, RrC9838_p2,
RrC9861_p1, RrC9864_p2, RrC9884_p1, RrC9_p7
